Pathway: Drug metabolism - other enzymes - Bombus affinis (rusty patched bumble bee)
KEGG pathway baff00983
Organism: Bombus affinis (rusty patched bumble bee) (Eukaryotes > Animals > Insects > Hymenoptera)
Projected from a reference pathway through KEGG orthologs, so not all of it need apply to this organism.
Class: Metabolism > Xenobiotics biodegradation and metabolism

Reactions
5'-Deoxy-5-fluorocytidine => Doxifluridine (JP19/INN). 5'-Deoxy-5-fluorocytidine + H2O <=> 5'-Deoxy-5-fluorouridine + Ammonia (R08221, EC 3.5.4.5). Catalysed by cytidine deaminase: 126918069.
Fluorouracil (JP19/USP/INN) => 5,6-Dihydro-5-fluorouracil. 5-FU + NADPH + H+ <=> 5,6-Dihydro-5-fluorouracil + NADP+ (R08226, EC 1.3.1.2). Catalysed by dihydropyrimidine dehydrogenase (NADP+): su(r) (126928671).
5,6-Dihydro-5-fluorouracil => alpha-Fluoro-beta-ureidopropionic acid. 5,6-Dihydro-5-fluorouracil + H2O <=> alpha-Fluoro-beta-ureidopropionic acid (R08227, EC 3.5.2.2). Catalysed by dihydropyrimidinase: CRMP (126918198).
alpha-Fluoro-beta-ureidopropionic acid => alpha-Fluoro-beta-alanine. alpha-Fluoro-beta-ureidopropionic acid + H2O <=> alpha-Fluoro-beta-alanine + CO2 + Ammonia (R08228, EC 3.5.1.6). Catalysed by beta-ureidopropionase: pyd3 (126925318).
Fluorouracil (JP19/USP/INN) <=> 5-Fluorouridine. 5-FU + alpha-D-Ribose 1-phosphate <=> 5-Fluorouridine + Orthophosphate (R08229, EC 2.4.2.3). Catalysed by uridine phosphorylase: 126913786.
5-Fluorouridine => 5-Fluorouridine monophosphate. 5-Fluorouridine + ATP <=> 5-Fluorouridine monophosphate + ADP (R08232, EC 2.7.1.48). Catalysed by uridine kinase: Uck (126916213), l(2)k01209 (126928803).
5-Fluorouridine monophosphate => 5-Fluorouridine diphosphate. ATP + 5-Fluorouridine monophosphate <=> ADP + 5-Fluorouridine diphosphate (R11891, EC 2.7.4.14). Catalysed by UMP-CMP kinase: Dak1 (126915671).
5-Fluorouridine diphosphate => 5-Fluorodeoxyuridine diphosphate. 5-Fluorodeoxyuridine diphosphate + Thioredoxin disulfide + H2O <=> 5-Fluorouridine diphosphate + Thioredoxin (R11893, EC 1.17.4.1). Catalysed by ribonucleoside-diphosphate reductase subunit M1: RnrL (126915737); ribonucleoside-diphosphate reductase subunit M2: RnrS (126923825).
5-Fluorodeoxyuridine diphosphate => 5-Fluorodeoxyuridine triphosphate. ATP + 5-Fluorodeoxyuridine diphosphate <=> ADP + 5-Fluorodeoxyuridine triphosphate (R11895, EC 2.7.4.6). Catalysed by nucleoside-diphosphate kinase: 126916239, awd (126922690), nmdyn-D7 (126926588).
5-Fluorodeoxyuridine monophosphate => 5-Fluorodeoxyuridine diphosphate. ATP + 5-Fluorodeoxyuridine monophosphate <=> ADP + 5-Fluorodeoxyuridine diphosphate (R11892, EC 2.7.4.14). Catalysed by UMP-CMP kinase: Dak1.
5-Fluorouridine diphosphate => 5-Fluorouridine triphosphate. ATP + 5-Fluorouridine diphosphate <=> ADP + 5-Fluorouridine triphosphate (R11894, EC 2.7.4.6). Catalysed by nucleoside-diphosphate kinase: 126916239, awd, nmdyn-D7.
Fluorouracil (JP19/USP/INN) => 5-Fluorouridine monophosphate. 5-FU + 5-Phospho-alpha-D-ribose 1-diphosphate <=> 5-Fluorouridine monophosphate + Diphosphate (R08231, EC 2.4.2.10). Catalysed by uridine monophosphate synthetase: r-l (126923745).
Mercaptopurine (INN) => 6-Thiourate. 6-Mercaptopurine + 2 H2O + 2 Oxygen <=> 6-Thiourate + 2 Hydrogen peroxide (R08235, EC 1.17.3.2). Catalysed by xanthine dehydrogenase/oxidase: ry (126920443), 126925728.
6-Thioinosine-5'-monophosphate => 6-Thioxanthine 5'-monophosphate. 6-Thioinosine-5'-monophosphate + NAD+ + H2O <=> 6-Thioxanthine 5'-monophosphate + NADH + H+ (R08240, EC 1.1.1.205). Catalysed by IMP dehydrogenase: 126919239, ras (126921858).
6-Thioxanthine 5'-monophosphate => 6-Thioguanosine monophosphate. 6-Thioxanthine 5'-monophosphate + ATP + L-Glutamine + H2O <=> 6-Thioguanosine monophosphate + AMP + Diphosphate + L-Glutamate (R08244, EC 6.3.5.2). Catalysed by GMP synthase (glutamine-hydrolysing): bur (126922696).
6-Mercaptopurine ribonucleoside triphosphate => 6-Thioinosine-5'-monophosphate. 6-Mercaptopurine ribonucleoside triphosphate + H2O <=> 6-Thioinosine-5'-monophosphate + Diphosphate (R08243, EC 3.6.1.66). Catalysed by XTP/dITP diphosphohydrolase: 126922620.
Hepatotoxins => R-S-Glutathione. Hepatotoxins + Glutathione <=> R-S-Glutathione (R11905, EC 2.5.1.18). Catalysed by glutathione S-transferase: 126913925, 126915750, gfzf (126917851), 126918645, 126918918, 126919838, 126920175, 126924047, 126924506.
SN-38 => SN38 glucuronide. SN-38 + UDP-glucuronate <=> SN38 glucuronide + UDP (R08259, EC 2.4.1.17). Catalysed by glucuronosyltransferase: 126914046, 126914154, 126917896, 126917897, 126917898, 126919240, 126919372.
SN38 glucuronide => SN-38. SN38 glucuronide + H2O <=> SN-38 + D-Glucuronate (R08260, EC 3.2.1.31). Catalysed by beta-glucuronidase: 126920299.
